xylitol degradation

Organism: Zea mays NC350
Source: MaizeGDB_E2P2_NC350 E2P2 pathway table (computationally predicted pathway/genome database)

Reactions in order:
1. NAD+ + xylitol => D-xylulose + NADH + H+ (EC 1.1.1.9; D-XYLULOSE-REDUCTASE-RXN)
   no enzyme is linked to this step in the database
2. D-xylulose + ATP => H+ + D-xylulose 5-phosphate + ADP (EC 2.7.1.17; XYLULOKIN-RXN)
   enzyme: xylulokinase, encoded by Zm00036ab104460, Zm00036ab113210

Genes (2): Zm00036ab104460, Zm00036ab113210

Identifier: LARABITOLUTIL-PWY
Synonyms: L-arabitol and xylitol utilization; L-arabitol and xylitol degradation
Pathway class: Xylitol Degradation
Linked pathways: D-xylulose 5-phosphate -> pentose phosphate pathway (non-oxidative branch)
Evidence in the reference record: computational
